Photosynthesis > photophosphorylation > photosystem II > assembly > protein-folding catalyst (FKBP20-2)
Physcomitrium patens, MapMan bin assignment (MapMan store resource 542)

Identifier: 1.1.1.3.22
Parent bin: Photosynthesis > photophosphorylation > photosystem II > assembly

Genes assigned to this bin (1):
- pp3c13_7390v3.1
